Pathway: Tyrosine metabolism - Sulfurimonas denitrificans
KEGG pathway tdn00350
Organism: Sulfurimonas denitrificans (Prokaryotes > Bacteria > Campylobacterota > Sulfurimonas)
Projected from a reference pathway through KEGG orthologs, so not all of it need apply to this organism.
Class: Metabolism > Amino acid metabolism

Reactions:
  L-Tyrosine <=> 3-(4-Hydroxyphenyl)pyruvate. L-Tyrosine + 2-Oxoglutarate <=> 3-(4-Hydroxyphenyl)pyruvate + L-Glutamate (R00734, EC 2.6.1.1, 2.6.1.9). Catalysed by aspartate aminotransferase: Suden_1134; histidinol-phosphate aminotransferase: Suden_0471.
